Organism: Halobacillus halophilus DSM 2266. Proteins placed by automatic annotation (unreviewed entries).

Sub-pathway: acetyl-CoA from myo-inositol
Step 7 of 7: methylmalonate-semialdehyde dehydrogenase (CoA acylating) (EC 1.2.1.27). Genes: iolA (HBHAL_2641, I0JLH2)
  2-methyl-3-oxopropanoate + NAD(+) + CoA + H2O = propanoyl-CoA + hydrogencarbonate + NADH + H(+) [RHEA:20804]
  3-oxopropanoate + NAD(+) + CoA + H2O = hydrogencarbonate + acetyl-CoA + NADH + H(+) [RHEA:76615]

Pathway: myo-inositol degradation into acetyl-CoA (polyol metabolism) in Halobacillus halophilus DSM 2266.
